DNA replication - Hypericibacter adhaerens
KEGG pathway hadh03030
Organism: Hypericibacter adhaerens (Prokaryotes > Bacteria > Alphaproteobacteria > Hypericibacter)
The steps and any description are KEGG's general ones. This genome's genes are matched to them by orthology.
Class: Genetic Information Processing > Replication and repair

Genes
  FRZ61_50400: DNA polymerase III subunit epsilon [K02342; EC 2.7.7.7]
  FRZ61_22720: DNA-directed DNA polymerase [K02337; EC 2.7.7.7]
  FRZ61_04730: DNA polymerase III subunit gamma/tau [K02343; EC 2.7.7.7]
  FRZ61_21770: DNA polymerase III subunit delta' [K02341; EC 2.7.7.7]
  holA (FRZ61_50620): DNA polymerase III subunit delta [K02340; EC 2.7.7.7]
  FRZ61_30790: DNA polymerase III subunit chi [K02339; EC 2.7.7.7]
  FRZ61_00020: DNA polymerase III subunit beta [K02338; EC 2.7.7.7]
  FRZ61_30980: replicative DNA helicase [K02314; EC 5.6.2.3]
  dnaG (FRZ61_10240): DNA primase [K02316; EC 2.7.7.101]
  ssb (FRZ61_20800): single-stranded DNA-binding protein [K03111]
  rnhA (FRZ61_07880): ribonuclease H [K03469; EC 3.1.26.4]
  rnhB (FRZ61_08120): ribonuclease HII [K03470; EC 3.1.26.4]
  FRZ61_01580: DNA polymerase I [K02335; EC 2.7.7.7]
  ligA (FRZ61_11350): DNA ligase [K01972; EC 6.5.1.2]
